Organism: Vaccinium macrocarpon
Source: MapMan bin assignment (PLAZA 5.0)

Genes assigned to this bin (2):
- vmacro02551
- vmacro10892

MapMan bin: RNA biosynthesis > transcriptional regulation > transcription factor (HUA2)
Identifier: 15.5.47
Parent bin: RNA biosynthesis > transcriptional regulation
